# PEQU_38447 targets

Organism: Phalaenopsis equestris
Source: PlantRegMap

Genes with the motif in their promoter (337):
PEQU_10236, PEQU_05043, PEQU_08321, PEQU_17391, PEQU_01963, PEQU_30265, PEQU_20289, PEQU_16696, PEQU_32795, PEQU_07064, PEQU_26385, PEQU_09972, PEQU_14558, PEQU_32243, PEQU_13450, PEQU_17292, PEQU_41792, PEQU_09667, PEQU_03472, PEQU_01855, PEQU_18701, PEQU_24309, PEQU_19625, PEQU_01279, PEQU_07094,
PEQU_39193, PEQU_38422, PEQU_36634, PEQU_18621, PEQU_01740, PEQU_14023, PEQU_23030, PEQU_04305, PEQU_02485, PEQU_19715, PEQU_05299, PEQU_24471, PEQU_04849, PEQU_32928, PEQU_35511, PEQU_08965, PEQU_28160, PEQU_26619, PEQU_00590, PEQU_29296, PEQU_04322, PEQU_41744, PEQU_20676, PEQU_40554, PEQU_42057,
PEQU_22542, PEQU_08861, PEQU_15852, PEQU_33395, PEQU_31323, PEQU_22705, PEQU_11352, PEQU_15954, PEQU_29321, PEQU_02229, PEQU_09938, PEQU_10481, PEQU_03758, PEQU_08479, PEQU_17403, PEQU_26109, PEQU_13968, PEQU_01570, PEQU_10231, PEQU_29684, PEQU_16297, PEQU_41185, PEQU_37646, PEQU_12274, PEQU_16552,
PEQU_07619, PEQU_27609, PEQU_35659, PEQU_00467, PEQU_02904, PEQU_40122, PEQU_23611, PEQU_37653, PEQU_36133, PEQU_39103, PEQU_35306, PEQU_14109, PEQU_38015, PEQU_23304, PEQU_02028, PEQU_13197, PEQU_05895, PEQU_05034, PEQU_26553, PEQU_16914, PEQU_14556, PEQU_34751, PEQU_05666, PEQU_28531, PEQU_30122,
PEQU_06137, PEQU_05430, PEQU_24190, PEQU_03862, PEQU_13315, PEQU_15362, PEQU_35961, PEQU_08132, PEQU_17786, PEQU_37037, PEQU_25335, PEQU_35916, PEQU_40194, PEQU_22357, PEQU_20726, PEQU_38316, PEQU_22079, PEQU_02086, PEQU_18296, PEQU_27848, PEQU_19486, PEQU_01935, PEQU_02549, PEQU_19376, PEQU_28868,
PEQU_23612, PEQU_08916, PEQU_17359, PEQU_38651, PEQU_10049, PEQU_37134, PEQU_02567, PEQU_15861, PEQU_35808, PEQU_01990, PEQU_00752, PEQU_06107, PEQU_12705, PEQU_19664, PEQU_02684, PEQU_20706, PEQU_03075, PEQU_38235, PEQU_12034, PEQU_36599, PEQU_09251, PEQU_27846, PEQU_26652, PEQU_11071, PEQU_10330,
PEQU_36149, PEQU_11526, PEQU_04375, PEQU_05080, PEQU_21502, PEQU_07151, PEQU_09720, PEQU_34851, PEQU_04644, PEQU_06205, PEQU_13248, PEQU_19471, PEQU_09811, PEQU_38608, PEQU_38829, PEQU_22925, PEQU_30323, PEQU_27165, PEQU_04229, PEQU_27770, PEQU_24089, PEQU_15221, PEQU_12417, PEQU_27311, PEQU_31115,
PEQU_13942, PEQU_30040, PEQU_01903, PEQU_07941, PEQU_01569, PEQU_21674, PEQU_11676, PEQU_35022, PEQU_04217, PEQU_12874, PEQU_05900, PEQU_27845, PEQU_40081, PEQU_16118, PEQU_09204, PEQU_29018, PEQU_13856, PEQU_40131, PEQU_32862, PEQU_09026, PEQU_06572, PEQU_13255, PEQU_13219, PEQU_38262, PEQU_35959,
PEQU_08498, PEQU_02430, PEQU_21248, PEQU_22786, PEQU_00505, PEQU_17990, PEQU_37315, PEQU_20913, PEQU_41492, PEQU_40691, PEQU_30801, PEQU_11149, PEQU_15541, PEQU_08970, PEQU_30602, PEQU_35815, PEQU_38132, PEQU_35270, PEQU_13879, PEQU_09521, PEQU_01165, PEQU_01462, PEQU_24109, PEQU_03350, PEQU_23320,
PEQU_13651, PEQU_18316, PEQU_18389, PEQU_16439, PEQU_11099, PEQU_08758, PEQU_15218, PEQU_19669, PEQU_38072, PEQU_32481, PEQU_01491, PEQU_30957, PEQU_26871, PEQU_39891, PEQU_42181, PEQU_01155, PEQU_01706, PEQU_20838, PEQU_09502, PEQU_20480, PEQU_38462, PEQU_00482, PEQU_22482, PEQU_25271, PEQU_14621,
PEQU_20492, PEQU_36223, PEQU_25751, PEQU_11234, PEQU_41453, PEQU_35718, PEQU_16859, PEQU_05852, PEQU_28909, PEQU_22555, PEQU_03331, PEQU_42280, PEQU_35582, PEQU_02414, PEQU_37811, PEQU_27182, PEQU_03016, PEQU_23010, PEQU_19386, PEQU_32253, PEQU_38077, PEQU_38448, PEQU_03471, PEQU_02708, PEQU_23238,
PEQU_11497, PEQU_08028, PEQU_10804, PEQU_02192, PEQU_19384, PEQU_01349, PEQU_15144, PEQU_42252, PEQU_09631, PEQU_32699, PEQU_37680, PEQU_01737, PEQU_14547, PEQU_22151, PEQU_33682, PEQU_41641, PEQU_17822, PEQU_01967, PEQU_20951, PEQU_41211, PEQU_11928, PEQU_05888, PEQU_19155, PEQU_00707, PEQU_38589,
PEQU_29214, PEQU_12964, PEQU_13790, PEQU_15935, PEQU_12655, PEQU_39558, PEQU_00820, PEQU_08510, PEQU_03957, PEQU_01449, PEQU_41202, PEQU_16522, PEQU_06068, PEQU_05964, PEQU_01859, PEQU_32517, PEQU_42232, PEQU_11315, PEQU_28823, PEQU_00805, PEQU_11487, PEQU_03972, PEQU_20791, PEQU_21918, PEQU_41717,
PEQU_18831, PEQU_00566, PEQU_06806, PEQU_08358, PEQU_19260, PEQU_17390, PEQU_15526, PEQU_11407, PEQU_11817, PEQU_02246, PEQU_01844, PEQU_34942
